Alternate Carbon Metabolism in Prevotella oryzae DSM 17970
Subsystem of EMBL GEMs Prevotella oryzae DSM 17970, a genome-scale metabolic model of Prevotella oryzae DSM 17970. It holds 79 reactions and 68 genes.
The model file names no subsystems; reactions are grouped by the subsystem or pathway that their identifiers have in BiGG, VMH, KEGG or MetaCyc, so a group may be only a fragment of its pathway.

- 5-Dehydro-D-gluconate + H+ + NADPH ⇌ D-Gluconate + NADP+ in the cytosol. 5-dehydro-D-gluconate reductase (EC 1.1.1.69), encoded by WP_036881058.1.
- D-Ribulose 5-phosphate ⇌ D-Arabinose 5-phosphate in the cytosol. Arabinose-5-phosphate isomerase (EC 5.3.1.13), encoded by WP_036877909.1.
- D-Altronate → 2-Dehydro-3-deoxy-D-gluconate + H2O in the cytosol. Altronate hydrolase (EC 4.2.1.7), encoded by WP_036877193.1.
- 2-Dehydro-3-deoxy-D-gluconate + ATP → 2-Dehydro-3-deoxy-D-gluconate 6-phosphate + ADP + H+ in the cytosol. 2-dehydro-3-deoxygluconokinase (EC 2.7.1.45), encoded by WP_036877196.1 or WP_036879154.1.
- D Arabinose ⇌ D-Ribulose in the cytosol. L-fucose isomerase (EC 5.3.1.3), encoded by WP_036879388.1.
- L-Arabinose ⇌ L-Ribulose in the cytosol. L-arabinose isomerase (EC 5.3.1.4), encoded by WP_036877566.1.
- ATP + L-Ribulose → ADP + H+ + L-Ribulose 5-phosphate in the cytosol. L-ribulokinase (L-ribulose) (EC 2.7.1.16), encoded by WP_036877568.1.
- L-Ribulose 5-phosphate ⇌ D-Xylulose 5-phosphate in the cytosol. L-ribulose-phosphate 4-epimerase (EC 5.1.3.4), encoded by WP_036877564.1.
- H2O + Cyclic diguanosine monophosphate → H+ + 5-Phosphoguanylyl(3->5)guanosine in the cytosol. 3,5-cyclic-nucleotide phosphodiesterase, encoded by WP_036875901.1 or WP_036876315.1 or WP_051508874.1.
- 2,4-Dihydroxyhept-2-enedioate → Pyruvate + Succinic semialdehyde in the cytosol. 2,4-dihydroxyhept-2-ene-1,7-dioic acid aldolase (EC 4.1.2.52), no gene assigned.
- ATP + Deoxyribose → 2-Deoxy-D-ribose 5-phosphate + ADP + H+ in the cytosol. Deoxyribokinase (EC 2.7.1.15), encoded by WP_036879154.1.
- 2-Deoxy-D-ribose 5-phosphate → Acetaldehyde + Glyceraldehyde 3-phosphate in the cytosol. Deoxyribose-phosphate aldolase (EC 4.1.2.4), encoded by WP_036879353.1.
- D-Tagatose 1,6-biphosphate ⇌ Dihydroxyacetone phosphate + Glyceraldehyde 3-phosphate in the cytosol. Tagatose-bisphosphate aldolase (EC 4.1.2.40), no gene assigned.
- Glycerol 3-phosphate + NADP+ ⇌ Dihydroxyacetone phosphate + H+ + NADPH in the cytosol. Glycerol-3-phosphate dehydrogenase (NADP) (EC 1.1.1.94), encoded by WP_036876195.1.
- L-Rhamnulose 1-phosphate ⇌ Dihydroxyacetone phosphate + L-Lactaldehyde in the cytosol. Rhamnulose-1-phosphate aldolase (EC 4.1.2.19), encoded by WP_036875897.1.
- H2O + L-Lactaldehyde + NAD+ → 2 H+ + L-Lactate + NADH in the cytosol. Lactaldehyde dehydrogenase (EC 1.2.1.22), encoded by WP_036880536.1.
- D-tartrate → H2O + Oxaloacetate in the cytosol. D(-)-tartrate dehydratase (EC 4.2.1.81), encoded by WP_036878364.1.
- H2O + Sucrose 6-phosphate → D-Fructose + D-Glucose 6-phosphate in the cytosol. Beta-fructofuranosidase (EC 3.2.1.26), encoded by WP_036876540.1.
- ATP + D-Fructose → ADP + D-Fructose 6-phosphate + H+ in the cytosol. Hexokinase (D-fructose:ATP) (EC 2.7.1.4), encoded by WP_036879154.1.
- D-Fructose 6-phosphate + H2O → D-Fructose + Phosphate in the cytosol. D-fructose 6-phosphate phosphatase, encoded by WP_036876957.1 or WP_036878733.1.
- D-Glucose ⇌ D-Fructose in the cytosol. Xylose isomerase (EC 5.3.1.5), encoded by WP_036876645.1.
- D-Mannose 6-phosphate ⇌ D-Fructose 6-phosphate in the cytosol. Mannose-6-phosphate isomerase (EC 5.3.1.8), encoded by WP_036878330.1.
- D-Glucose 1-phosphate ⇌ D-Glucose 6-phosphate in the cytosol. Phosphoglucomutase (EC 5.4.2.5), encoded by WP_036876112.1 or WP_036879022.1.
- D-Glucose 6-phosphate + UDPglucose → H+ + Alpha,alpha'-Trehalose 6-phosphate + UDP in the cytosol. Alpha,alpha-trehalose-phosphate synthase (UDP-forming) (EC 2.4.1.15), no gene assigned.
- H2O + Alpha,alpha'-Trehalose 6-phosphate → D-Glucose 6-phosphate + D-Glucose in the cytosol. Trehalose-6-phosphate hydrolase (EC 3.2.1.93), encoded by WP_084608520.1.
- Glycerol 3-phosphate + H2O → Glycerol + Phosphate in the cytosol. Glycerol-3-phosphatase (EC 3.1.3.21), encoded by WP_036876957.1 or WP_036878733.1.
- Beta D-Galactose → D-Galactose in the periplasm. Aldose-1-epimerase (EC 5.1.3.3), encoded by WP_084608524.1.
- H2O + Melibiose → D-Galactose + D-Glucose in the cytosol. A-galactosidase (melibiose) (EC 3.2.1.22), encoded by WP_036879488.1 or WP_084608494.1.
- ATP + D-Galactose ⇌ ADP + Alpha-D-Galactose 1-phosphate + H+ in the cytosol. Galactokinase (EC 2.7.1.6), encoded by WP_036877554.1.
- Alpha-D-Galactose 1-phosphate + UDPglucose ⇌ D-Glucose 1-phosphate + UDPgalactose in the cytosol. UDPglucose--hexose-1-phosphate uridylyltransferase (EC 2.7.7.12), no gene assigned.
- UDPglucose ⇌ UDPgalactose in the cytosol. UDPglucose 4-epimerase (EC 5.1.3.2), encoded by WP_036877492.1 or WP_036877786.1 or WP_036879575.1.
- Galactitol 1-phosphate + NAD+ ⇌ H+ + NADH + D-Tagatose 6-phosphate in the cytosol. Galactitol-1-phosphate dehydrogenase (EC 1.1.1.251, 1.1.1.), encoded by WP_036876946.1.
- ATP + D-Tagatose 6-phosphate → ADP + H+ + D-Tagatose 1,6-biphosphate in the cytosol. Phosphofructokinase (EC 2.7.1.56), encoded by WP_036877691.1.
- D-Glucuronate ⇌ D-Fructuronate in the cytosol. Glucuronate isomerase (D-glucuronate) (EC 5.3.1.12), encoded by WP_036877090.1.
- D-Mannonate + NAD+ ⇌ D-Fructuronate + H+ + NADH in the cytosol. Mannonate oxidoreductase (EC 1.1.1.57), no gene assigned.
- D-Galacturonate ⇌ D-Tagaturonate in the cytosol. Glucuronate isomerase (D-galacturonate) (EC 5.3.1.12), encoded by WP_036877090.1.
- D-Altronate + NAD+ ⇌ H+ + NADH + D-Tagaturonate in the cytosol. Tagaturonate reductase (EC 1.1.1.58), encoded by WP_036880677.1.
- H+ + Hydroxypyruvate + NADH → (R)-Glycerate + NAD+ in the cytosol. Hydroxypyruvate reductase (NADH) (EC 1.1.1.81), encoded by WP_036876914.1 or WP_036877350.1.
- 5-Dehydro-D-gluconate + H+ + NADH ⇌ L-Idonate + NAD+ in the cytosol. L-idonate 5-dehydrogenase (EC 1.1.1.366), no gene assigned.
- Myo-Inositol + NADP+ ⇌ H+ + NADPH + 2-Inosose in the cytosol. Ketoinositol reductase, encoded by WP_036877112.1.
- H2O + Lactose → D-Galactose + D-Glucose in the cytosol. B-galactosidase (EC 3.2.1.23), encoded by WP_036876105.1 or WP_036877804.1 or WP_036878185.1 or WP_036879894.1.
- H2O + Lactose → D-Galactose + D-Glucose in the periplasm. B-galactosidase (EC 3.2.1.23), encoded by WP_036877804.1.
- L-Lyxose → L-Xylulose in the cytosol. Lyxose isomerase (EC 5.3.1.-), encoded by WP_036880398.1.
- ATP + L-Xylulose → ADP + H+ + L-Xylulose 5-phosphate in the cytosol. L-xylulokinase (EC 2.7.1.53), encoded by WP_036877568.1.
- L-Xylulose 5-phosphate → L-Ribulose 5-phosphate in the cytosol. L-xylulose 5-phosphate 3-epimerase (EC 5.1.3.22), encoded by WP_036877564.1.
- D-Mannonate → 2-Dehydro-3-deoxy-D-gluconate + H2O in the cytosol. D-mannonate hydrolyase (EC 4.2.1.8), encoded by WP_036877293.1.
- 2-Oxobutanoate + CoA → Formate + Propanoyl-CoA in the cytosol. 2-Oxobutanoate formate lyase (EC 2.3.1.54), encoded by WP_036876849.1 and WP_036876851.1.
- 2-Oxobutanoate + CoA + Ferredoxin (oxidized form 4:2) ⇌ CO2 + H+ + Propanoyl-CoA + Ferredoxin (reduced form 4:2) in the cytosol. Pyruvate synthase, encoded by WP_036876522.1 and WP_036876525.1 and WP_036876528.1 and WP_036876530.1.
- 4-Methyl-2-oxopentanoate + CoA + Ferredoxin (oxidized form 4:2) ⇌ CO2 + H+ + Isovaleryl-CoA + Ferredoxin (reduced form 4:2) in the cytosol. 4-methyl-2-oxopentaoate dehydrogenase (ferredoxin), encoded by WP_036876522.1 and WP_036876525.1 and WP_036876528.1 and WP_036876530.1.
- 3-Methyl-2-oxobutanoate + CoA + Ferredoxin (oxidized form 4:2) ⇌ CO2 + H+ + Isobutyryl-CoA + Ferredoxin (reduced form 4:2) in the cytosol. 3-methyl-2-oxobutanoate dehydrogenase (ferredoxin), encoded by WP_036876522.1 and WP_036876525.1 and WP_036876528.1 and WP_036876530.1.
- (S)-3-Methyl-2-oxopentanoate + CoA + Ferredoxin (oxidized form 4:2) ⇌ CO2 + H+ + 2-Methylbutanoyl-CoA + Ferredoxin (reduced form 4:2) in the cytosol. 3-methyl-2-oxopentanoate dehydrogenase (ferredoxin), encoded by WP_036876522.1 and WP_036876525.1 and WP_036876528.1 and WP_036876530.1.
- Propanoyl-CoA + Succinate → Propionate (n-C3:0) + Succinyl-CoA in the cytosol. Propanoyl-CoA: succinate CoA-transferase (EC 2.8.3.1), encoded by WP_036879480.1.
- ADP + Propanoyl phosphate ⇌ ATP + Propionate (n-C3:0) in the cytosol. Propionate kinase (EC 2.7.2.15), encoded by WP_036878900.1.
- Succinyl-CoA → (S)-Methylmalonyl-CoA in the cytosol. Methylmalonyl-CoA mutase, encoded by WP_036877861.1.
- H+ + (S)-Methylmalonyl-CoA → CO2 + Propanoyl-CoA in the cytosol. Methylmalonyl-CoA decarboxylase (EC 4.1.1.9), no gene assigned.
- Phosphate + Propanoyl-CoA → CoA + Propanoyl phosphate in the cytosol. Phosphate acetyltransferase (EC 2.3.1.8), encoded by WP_036878903.1.
- (R)-Methylmalonyl-CoA ⇌ (S)-Methylmalonyl-CoA in the cytosol. Methylmalonyl-CoA epimerase (EC 5.1.99.1), encoded by WP_036877131.1.
- Succinyl-CoA → (R)-Methylmalonyl-CoA in the cytosol. Methylmalonyl-CoA mutase (EC 5.4.99.2), encoded by WP_036877861.1 or (WP_036877861.1 and WP_036877862.1).
- ATP + CoA + Phenylacetic acid → AMP + Phenylacetyl-CoA + Diphosphate in the cytosol. Phenylacetate-CoA ligase (EC 6.2.1.30), encoded by WP_036880283.1.
- 2-Phosphoglycolate + H2O → Glycolate + Phosphate in the cytosol. Phosphoglycolate phosphatase (EC 3.1.3.18), encoded by WP_036876269.1 or WP_036876399.1 or WP_036877306.1 or WP_036878915.1 or WP_036880551.1.
- D-Mannose 1-phosphate ⇌ D-Mannose 6-phosphate in the cytosol. Phosphomannomutase (EC 5.4.2.8), encoded by WP_036877286.1 or WP_036878159.1.
- H2O + D-Mannose 6-phosphate → D-Mannose + Phosphate in the cytosol. Mannose 6-phosphate phosphatase, encoded by WP_036876957.1 or WP_036878733.1.
- ATP + D-Mannose → ADP + H+ + D-Mannose 6-phosphate in the cytosol. Hexokinase (D-mannose:ATP) (EC 2.7.1.7), no gene assigned.
- L-Rhamnose ⇌ L-Rhamnulose in the cytosol. L-rhamnose isomerase (EC 5.3.1.14), encoded by WP_036880398.1.
- ATP + L-Rhamnulose → ADP + H+ + L-Rhamnulose 1-phosphate in the cytosol. Rhamnulokinase (EC 2.7.1.5), encoded by WP_036875912.1.
- H2O + Sucrose → D-Fructose + D-Glucose in the cytosol. Sucrose hydrolyzing enzyme (EC 3.2.1.48), encoded by WP_036876540.1.
- D-Xylose ⇌ D-Xylulose in the cytosol. Xylose isomerase (EC 5.3.1.5), encoded by WP_036876645.1.
- ATP + D-Xylulose → ADP + H+ + D-Xylulose 5-phosphate in the cytosol. Xylulokinase (EC 2.7.1.17), encoded by WP_036876644.1 or WP_036877568.1.
- Maltose + Maltotriose → D-Glucose + Maltotetraose in the cytosol. Amylomaltase (maltotriose) (EC 2.4.1.25), encoded by WP_036881126.1.
- Maltose + Maltotetraose → D-Glucose + Maltopentaose in the cytosol. Amylomaltase (maltotetraose) (EC 2.4.1.25), encoded by WP_036881126.1.
- Maltose + Maltopentaose → D-Glucose + Maltohexaose in the cytosol. Amylomaltase (maltopentaose) (EC 2.4.1.25), encoded by WP_036881126.1.
- Maltose + Maltohexaose → D-Glucose + Maltoheptaose in the cytosol. Amylomaltase (maltohexaose) (EC 2.4.1.25), encoded by WP_036881126.1.
- H2O + Maltoheptaose → D-Glucose + Maltohexaose in the cytosol. Maltodextrin glucosidase (maltoheptaose) (EC 3.2.1.20), encoded by WP_084608494.1.
- H2O + Maltohexaose → D-Glucose + Maltopentaose in the cytosol. Maltodextrin glucosidase (maltohexaose) (EC 3.2.1.20), encoded by WP_084608494.1.
- H2O + Maltopentaose → D-Glucose + Maltotetraose in the cytosol. Maltodextrin glucosidase (maltopentaose) (EC 3.2.1.74), encoded by WP_084608494.1.
- H2O + Maltotetraose → D-Glucose + Maltotriose in the cytosol. Maltodextrin glucosidase (maltotetraose), encoded by WP_084608494.1.
- H2O + Maltotriose → D-Glucose + Maltose in the cytosol. Maltodextrin glucosidase (maltotriose) (EC 3.2.1.20), encoded by WP_084608494.1.
- H2O + Alpha-D-Ribose 5-phosphate → Phosphate + D-Ribose in the cytosol. Ribose 5-phosphate phosphatase, encoded by WP_036876957.1 or WP_036878733.1.
- ATP + D-Ribose → ADP + H+ + Alpha-D-Ribose 5-phosphate in the cytosol. Ribokinase (EC 2.7.1.15), encoded by WP_036879154.1.